A KEGG organism pathway
Organism: Cloacibacterium normanense (Prokaryotes > Bacteria > Bacteroidota > Cloacibacterium)
Derived from the reference map by orthology, which does not show that the pathway is active here.
Only part of this genome's gene assignments is listed here.

Reactions:
* L-Ornithine <=> L-Glutamate 5-semialdehyde. L-Ornithine + 2-Oxoglutarate <=> L-Glutamate 5-semialdehyde + L-Glutamate (R00667, EC 2.6.1.13). Catalysed by ornithine--oxo-acid transaminase: rocD (EB819_00205).
* L-Glutamate 5-semialdehyde => L-Glutamate. L-Glutamate 5-semialdehyde + NADP+ + H2O <=> L-Glutamate + NADPH + H+ (R13148, EC 1.2.1.88). Catalysed by 1-pyrroline-5-carboxylate dehydrogenase: pruA (EB819_04690).
* L-Glutamate 5-semialdehyde => L-Glutamate. L-Glutamate 5-semialdehyde + NAD+ + H2O <=> L-Glutamate + NADH + H+ (R00245, EC 1.2.1.88). Catalysed by 1-pyrroline-5-carboxylate dehydrogenase: pruA.
* (S)-1-Pyrroline-5-carboxylate => L-Glutamate. (S)-1-Pyrroline-5-carboxylate + NAD+ + 2 H2O <=> L-Glutamate + NADH + H+ (R00707, EC 1.2.1.88). Catalysed by 1-pyrroline-5-carboxylate dehydrogenase: pruA.
* L-4-Hydroxyglutamate semialdehyde => L-erythro-4-Hydroxyglutamate. L-erythro-4-Hydroxyglutamate + NADH + H+ <=> L-4-Hydroxyglutamate semialdehyde + NAD+ + H2O (R05051, EC 1.2.1.88). Catalysed by 1-pyrroline-5-carboxylate dehydrogenase: pruA.
* L-erythro-4-Hydroxyglutamate => (4R)-4-Hydroxy-2-oxoglutarate. L-erythro-4-Hydroxyglutamate + 2-Oxoglutarate <=> (4R)-4-Hydroxy-2-oxoglutarate + L-Glutamate (R05052, EC 2.6.1.1). Catalysed by aspartate aminotransferase: EB819_00775, EB819_05095, EB819_05490.
* L-1-Pyrroline-3-hydroxy-5-carboxylate => L-erythro-4-Hydroxyglutamate. L-1-Pyrroline-3-hydroxy-5-carboxylate + NAD+ + 2 H2O <=> L-erythro-4-Hydroxyglutamate + NADH + H+ (R04444, EC 1.2.1.88). Catalysed by 1-pyrroline-5-carboxylate dehydrogenase: pruA.
* L-1-Pyrroline-3-hydroxy-5-carboxylate => L-erythro-4-Hydroxyglutamate. L-1-Pyrroline-3-hydroxy-5-carboxylate + NADP+ + 2 H2O <=> L-erythro-4-Hydroxyglutamate + NADPH + H+ (R04445, EC 1.2.1.88). Catalysed by 1-pyrroline-5-carboxylate dehydrogenase: pruA.

The pathway described above: Arginine and proline metabolism - Cloacibacterium normanense
KEGG pathway cnr00330
Class: Metabolism > Amino acid metabolism

Modules complete in this genome:
* Proline metabolism (M00972)
